Pyridoxal 5'-phosphate salvage pathway

Organism: Medicago truncatula
Source: Plant Reactome R-MTR-1119534; GO: pyridoxal 5'-phosphate salvage (GO:0009443)

Inferred computationally, by protein orthology, from the curated rice pathway; names of forms and residue numbers follow that pathway's proteins.

Part of: Cofactor biosyntheses

Steps, following the curated links (steps without a link are placed after those that make their inputs):

Reaction 1: ATP+pyridoxamine->ADP+pyridoxamine 5'-phosphate
Inputs: ATP + PXA
Outputs: PXAP + ADP
Compartment: cytosol
Enzyme or catalyst: LOC11430124, pyridoxal kinase activity (EC 2.7.1.35)
Where:
  PXA = pyridoxamine
  PXAP = pyridoxamine 5'-phosphate
Next: step 2

Reaction 2: Pyridoxamine-phosphate oxidase
Inputs: PXAP + H2O + O2
Outputs: H2O2 + NH3 + PXLP
Compartment: cytosol
Enzyme or catalyst: pyridoxal 5'-phosphate synthase, pyridoxamine phosphate oxidase activity (EC 1.4.3.5)
Where:
  PXLP = pyridoxal 5'-phosphate(2-)
  pyridoxal 5'-phosphate synthase = any of LOC25500655, LOC25491230, LOC11434240

Reaction 3: pyridoxal 5'-phosphate synthase
Inputs: PDXP + O2
Outputs: H2O2 + PXLP
Compartment: cytosol
Enzyme or catalyst: pyridoxal 5'-phosphate synthase, pyridoxamine phosphate oxidase activity (EC 1.4.3.5)
Where:
  PDXP = pyridoxine 5'-phosphate

Reaction 4: Pyridoxal kinase
Inputs: ATP + PXL
Outputs: ADP + PXLP
Compartment: cytosol
Enzyme or catalyst: LOC11430124, pyridoxal kinase activity (EC 2.7.1.35)
Where:
  PXL = pyridoxal

Members (4): LOC11430124, LOC11434240, LOC25491230, LOC25500655